Lipopolysaccharide biosynthesis - Bartonella quintana RM-11
KEGG pathway bqr00540
Organism: Bartonella quintana RM-11 (Prokaryotes > Bacteria > Alphaproteobacteria > Bartonella)
Derived from the reference map by orthology, which does not show that the pathway is active here.
Class: Metabolism > Glycan biosynthesis and metabolism

Lipopolysaccharide (LPS) is the major component of the outer membrane of Gram-negative bacteria consisting of three domains: a hydrophobic anchor called lipid A, a non-repeating core oligosaccharide (OS) and a repetitive glycan polymer called O-antigen or O-polysaccharide (O-PS). The enzymes for the biosynthesis of lipid A are well conserved among Gram-negative bacterial species. The core OS connecting lipid A with O-antigen is divided into inner and outer parts. Five core types, K-12 and R1-R4, are identified in Escherichia coli, with the common inner part composed of Kdo (ketodeoxyoctulosonic acid) and Hep (heptose) residues and the outer part made of various sugar residues. O-antigen is the most variable part used for serotyping of pathogenic Escherichia coli, where about 170 types are known. All three domains are involved in toxicity, pathogenicity, antimicrobial resistance and other activities.

KDO2-lipid A biosynthesis, Raetz pathway, LpxL-LpxM type (module M00060, partly present):
Step 1: UDP-N-acetyl-alpha-D-glucosamine => UDP-3-O-(3-hydroxytetradecanoyl)-N-acetylglucosamine. (3R)-3-Hydroxytetradecanoyl-[acyl-carrier protein] + UDP-N-acetyl-alpha-D-glucosamine <=> Acyl-carrier protein + UDP-3-O-(3-hydroxytetradecanoyl)-N-acetylglucosamine (R04567, EC 2.3.1.129). Catalysed by UDP-N-acetylglucosamine acyltransferase: RM11_0655.
Step 2: UDP-3-O-(3-hydroxytetradecanoyl)-N-acetylglucosamine => UDP-3-O-(3-hydroxytetradecanoyl)-D-glucosamine. UDP-3-O-(3-hydroxytetradecanoyl)-N-acetylglucosamine + H2O <=> UDP-3-O-(3-hydroxytetradecanoyl)-D-glucosamine + Acetate (R04587, EC 3.5.1.108). Catalysed by UDP-3-O-[3-hydroxymyristoyl] N-acetylglucosamine deacetylase: RM11_0834.
Step 3: UDP-3-O-(3-hydroxytetradecanoyl)-D-glucosamine => UDP-2,3-bis(3-hydroxytetradecanoyl)glucosamine. UDP-3-O-(3-hydroxytetradecanoyl)-D-glucosamine + (3R)-3-Hydroxytetradecanoyl-[acyl-carrier protein] <=> UDP-2,3-bis(3-hydroxytetradecanoyl)glucosamine + Acyl-carrier protein (R04550, EC 2.3.1.191). Catalysed by UDP-3-O-[3-hydroxymyristoyl] glucosamine N-acyltransferase: RM11_0657.
Step 4: UDP-2,3-bis(3-hydroxytetradecanoyl)glucosamine => Lipid X. UDP-2,3-bis(3-hydroxytetradecanoyl)glucosamine + H2O <=> UMP + Lipid X (R04549, EC 3.6.1.54). Catalysed by UDP-2,3-diacylglucosamine hydrolase: RM11_0654.
Step 5: UDP-2,3-bis(3-hydroxytetradecanoyl)glucosamine + Lipid X => Lipid A disaccharide. UDP-2,3-bis(3-hydroxytetradecanoyl)glucosamine + Lipid X <=> UDP + Lipid A disaccharide (R04606, EC 2.4.1.182). Catalysed by lipid-A-disaccharide synthase: RM11_0653.
Step 6: Lipid A disaccharide => 2,3,2'3'-Tetrakis(3-hydroxytetradecanoyl)-D-glucosaminyl-1,6-beta-D-glucosamine 1,4'-bisphosphate. ATP + Lipid A disaccharide <=> ADP + 2,3,2'3'-Tetrakis(3-hydroxytetradecanoyl)-D-glucosaminyl-1,6-beta-D-glucosamine 1,4'-bisphosphate (R04657, EC 2.7.1.130). Catalysed by tetraacyldisaccharide 4'-kinase: RM11_0243.
Step 7: 2,3,2'3'-Tetrakis(3-hydroxytetradecanoyl)-D-glucosaminyl-1,6-beta-D-glucosamine 1,4'-bisphosphate => 3-Deoxy-D-manno-octulosonyl-lipid IV(A). 2,3,2'3'-Tetrakis(3-hydroxytetradecanoyl)-D-glucosaminyl-1,6-beta-D-glucosamine 1,4'-bisphosphate + CMP-3-deoxy-D-manno-octulosonate <=> 3-Deoxy-D-manno-octulosonyl-lipid IV(A) + CMP (R04658, EC 2.4.99.12). Catalysed by 3-deoxy-D-manno-octulosonic-acid transferase: RM11_0242.
Step 8: 3-Deoxy-D-manno-octulosonyl-lipid IV(A) => KDO2-lipid IVA. 3-Deoxy-D-manno-octulosonyl-lipid IV(A) + CMP-3-deoxy-D-manno-octulosonate <=> KDO2-lipid IVA + CMP (R05074, EC 2.4.99.13). Catalysed by 3-deoxy-D-manno-octulosonic-acid transferase: RM11_0242.
Step 9: KDO2-lipid IVA => Lauroyl-KDO2-lipid IV(A). Dodecanoyl-[acyl-carrier protein] + KDO2-lipid IVA <=> Lauroyl-KDO2-lipid IV(A) + Acyl-carrier protein (R05146, EC 2.3.1.241). Catalysed by Kdo2-lipid IVA lauroyltransferase/acyltransferase: RM11_0506.
Step 10: Lauroyl-KDO2-lipid IV(A) => KDO2-lipid A. Reaction R05075. No gene is listed for this step.

Further reactions:
* D-Arabinose 5-phosphate => 3-Deoxy-D-manno-octulosonate 8-phosphate. 3-Deoxy-D-manno-octulosonate 8-phosphate + Orthophosphate <=> Phosphoenolpyruvate + D-Arabinose 5-phosphate + H2O (R03254, EC 2.5.1.55). Catalysed by 2-dehydro-3-deoxyphosphooctonate aldolase (KDO 8-P synthase): RM11_0471.
* 3-Deoxy-D-manno-octulosonate => CMP-3-deoxy-D-manno-octulosonate. CTP + 3-Deoxy-D-manno-octulosonate <=> Diphosphate + CMP-3-deoxy-D-manno-octulosonate (R03351, EC 2.7.7.38). Catalysed by 3-deoxy-manno-octulosonate cytidylyltransferase (CMP-KDO synthetase): RM11_0211.
* Octadecanoyl-[acyl-carrier protein] + H. pylori KDO2-lipid IVA <=> Stearoyl-KDO2-lipid IVA + Acyl-carrier protein (R12193, EC 2.3.1.-). Catalysed by Kdo2-lipid IVA lauroyltransferase/acyltransferase: RM11_0506.
* D-Arabinose 5-phosphate <=> D-Ribulose 5-phosphate (R01530, EC 5.3.1.13). Catalysed by arabinose-5-phosphate isomerase: RM11_0155.
* 3-Deoxy-D-manno-octulosonyl-lipid IV(A) + CMP-3-deoxy-D-manno-octulosonate <=> Di[3-deoxy-D-manno-octulosonyl]-lipid IV(A) + CMP (R06285, EC 2.4.99.13). Catalysed by 3-deoxy-D-manno-octulosonic-acid transferase: RM11_0242.
